Purine and Pyrimidine Biosynthesis in Demequina sediminicola NBRC 105855
Subsystem of EMBL GEMs Demequina sediminicola NBRC 105855, a genome-scale metabolic model of Demequina sediminicola NBRC 105855. It holds 22 reactions and 21 genes.
The model file names no subsystems; reactions are grouped by the subsystem or pathway that their identifiers have in BiGG, VMH, KEGG or MetaCyc, so a group may be only a fragment of its pathway.

1. Adenylosuccinate synthase (ADSS), EC 6.3.4.4
   L-Aspartate + GTP + IMP -> N6-(1,2-Dicarboxyethyl)-AMP + GDP + 2 H+ + Phosphate  (cytosol)
   Genes: WP_062070786.1

2. Adenylsuccinate lyase (ADSL1r), EC 4.3.2.2
   N6-(1,2-Dicarboxyethyl)-AMP <-> AMP + Fumarate  (cytosol)
   Genes: WP_062070434.1

3. Adenylosuccinate lyase (ADSL2r), EC 4.3.2.2
   (S)-2-[5-Amino-1-(5-phospho-D-ribosyl)imidazole-4-carboxamido]succinate <-> 5-Amino-1-(5-Phospho-D-ribosyl)imidazole-4-carboxamide + Fumarate  (cytosol)
   Genes: WP_062070434.1

4. Phosphoribosylaminoimidazolecarboxamide formyltransferase (AICART), EC 2.1.2.3
   10-Formyltetrahydrofolate + 5-Amino-1-(5-Phospho-D-ribosyl)imidazole-4-carboxamide <-> 5-Formamido-1-(5-phospho-D-ribosyl)imidazole-4-carboxamide + 5,6,7,8-Tetrahydrofolate  (cytosol)
   Genes: WP_062069817.1

5. IMP cyclohydrolase (IMPC), EC 3.5.4.10
   H2O + IMP <-> 5-Formamido-1-(5-phospho-D-ribosyl)imidazole-4-carboxamide  (cytosol)
   Genes: WP_062069817.1

6. Phosphoribosylglycinamide formyltransferase (GARFT), EC 2.1.2.2
   10-Formyltetrahydrofolate + N1-(5-Phospho-D-ribosyl)glycinamide <-> N2-Formyl-N1-(5-phospho-D-ribosyl)glycinamide + H+ + 5,6,7,8-Tetrahydrofolate  (cytosol)
   Genes: WP_082093358.1

7. Phosphoribosylformylglycinamidine synthase (PRFGS), EC 6.3.5.3
   ATP + N2-Formyl-N1-(5-phospho-D-ribosyl)glycinamide + L-Glutamine + H2O -> ADP + 2-(Formamido)-N1-(5-phospho-D-ribosyl)acetamidine + L-Glutamate + H+ + Phosphate  (cytosol)
   Genes: WP_062070806.1 and WP_062070885.1

8. Phosphoribosylaminoimidazole synthase (PRAIS), EC 6.3.3.1
   ATP + 2-(Formamido)-N1-(5-phospho-D-ribosyl)acetamidine -> ADP + 5-amino-1-(5-phospho-D-ribosyl)imidazole + 2 H+ + Phosphate  (cytosol)
   Genes: WP_062070904.1

9. Aspartate carbamoyltransferase (ASPCT), EC 2.1.3.2
   L-Aspartate + Carbamoyl phosphate -> N-Carbamoyl-L-aspartate + H+ + Phosphate  (cytosol)
   Genes: WP_062073101.1

10. Dihydroorotase (DHORTS), EC 3.5.2.3
   (S)-Dihydroorotate + H2O <-> N-Carbamoyl-L-aspartate + H+  (cytosol)
   Genes: WP_082093548.1

11. CTP synthase (glutamine) (CTPS2), EC 6.3.4.2
   ATP + L-Glutamine + H2O + UTP -> ADP + CTP + L-Glutamate + 2 H+ + Phosphate  (cytosol)
   Genes: WP_062073399.1

12. Dihydoorotic acid dehydrogenase (quinone8) (DHORD2)
   (S)-Dihydroorotate + Ubiquinone-8 -> Orotate + Ubiquinol-8  (cytosol)
   Genes: WP_062073472.1

13. Orotate phosphoribosyltransferase (ORPT), EC 2.4.2.10
   Orotidine 5'-phosphate + Diphosphate <-> Orotate + 5-Phospho-alpha-D-ribose 1-diphosphate  (cytosol)
   Genes: WP_062070753.1

14. Glutamine phosphoribosyldiphosphate amidotransferase (GLUPRT), EC 2.4.2.14
   L-Glutamine + H2O + 5-Phospho-alpha-D-ribose 1-diphosphate -> L-Glutamate + Diphosphate + 5-Phospho-beta-D-ribosylamine  (cytosol)
   Genes: WP_062070902.1 or WP_062072700.1

15. Phosphoribosylglycinamide synthase (PRAGSr), EC 6.3.4.13
   ATP + Glycine + 5-Phospho-beta-D-ribosylamine <-> ADP + N1-(5-Phospho-D-ribosyl)glycinamide + H+ + Phosphate  (cytosol)
   Genes: WP_062070795.1

16. GAR transformylase-T (GART), EC 2.1.2.-
   ATP + Formate + N1-(5-Phospho-D-ribosyl)glycinamide -> ADP + N2-Formyl-N1-(5-phospho-D-ribosyl)glycinamide + H+ + Phosphate  (cytosol)
   Genes: WP_062070761.1

17. Dihydroorotic acid (menaquinone-8) (DHORD5)
   (S)-Dihydroorotate + Menaquinone 8 -> Menaquinol 8 + Orotate  (cytosol)
   Genes: WP_062073472.1

18. Dihydoorotic acid dehydrogenase  irreversible (DHORDi), EC 1.3.99.11
   (S)-Dihydroorotate + O2 -> Hydrogen peroxide + Orotate  (cytosol)
   Genes: WP_062070030.1

19. IMP dehydrogenase (IMPD), EC 1.1.1.205
   H2O + IMP + NAD+ -> H+ + NADH + Xanthosine 5'-phosphate  (cytosol)
   Genes: WP_062069862.1

20. GMP synthase (GMPS2), EC 6.3.5.2
   ATP + L-Glutamine + H2O + Xanthosine 5'-phosphate -> AMP + L-Glutamate + GMP + 2 H+ + Diphosphate  (cytosol)
   Genes: WP_062069840.1

21. Orotidine-5'-phosphate decarboxylase (OMPDC), EC 4.1.1.23
   H+ + Orotidine 5'-phosphate -> CO2 + UMP  (cytosol)
   Genes: WP_062073106.1

22. Phosphoribosylaminoimidazolesuccinocarboxamide synthase (PRASCSi), EC 6.3.2.6
   5-amino-1-(5-phospho-D-ribosyl)imidazole-4-carboxylate + L-Aspartate + ATP -> (S)-2-[5-Amino-1-(5-phospho-D-ribosyl)imidazole-4-carboxamido]succinate + ADP + H+ + Phosphate  (cytosol)
   Genes: WP_062070797.1